L-methionine biosynthesis via salvage pathway in Desulfacinum infernum DSM 9756

Class: Amino-acid biosynthesis. Proteins placed by automatic annotation (unreviewed entries).

Sub-pathway: L-methionine from S-methyl-5-thio-alpha-D-ribose 1-phosphate
Step 1 of 6: S-methyl-5-thioribose-1-phosphate isomerase (EC 5.3.1.23). Genes: mtnA (SAMN02745206_00951, A0A1M4X0W6)
  5-(methylsulfanyl)-alpha-D-ribose 1-phosphate = 5-(methylsulfanyl)-D-ribulose 1-phosphate [RHEA:19989]
